Organism: Pigmentiphaga kullae. Proteins placed by automatic annotation (unreviewed entries).

Sub-pathway: phosphatidylglycerol from CDP-diacylglycerol
Step 2 of 2: phosphatidylglycerophosphatase (EC 3.1.3.27). Genes: EV675_5856 (A0A4Q7N6W2)
  a 1,2-diacyl-sn-glycero-3-phospho-(1'-sn-glycero-3'-phosphate) + H2O = a 1,2-diacyl-sn-glycero-3-phospho-(1'-sn-glycerol) + phosphate [RHEA:33751]

Pathway: phosphatidylglycerol biosynthesis (phospholipid metabolism) in Pigmentiphaga kullae.
